Organism: Leisingera methylohalidivorans DSM 14336. Proteins placed by automatic annotation (unreviewed entries).

Member: phosphogluconate dehydratase (EC 4.2.1.12). Genes: edd (METH_16225, V9VWE7), edd (METH_14850, V9VWS5)
  6-phospho-D-gluconate = 2-dehydro-3-deoxy-6-phospho-D-gluconate + H2O [RHEA:17277]

Pathway: Entner-Doudoroff pathway (carbohydrate metabolism) in Leisingera methylohalidivorans DSM 14336.
